Lipid IV(A) biosynthesis in Methylophaga lonarensis MPL

Class: Glycolipid biosynthesis. Proteins placed by automatic annotation (unreviewed entries).

Sub-pathway: lipid IV(A) from (3R)-3-hydroxytetradecanoyl-[acyl-carrier-protein] and UDP-N-acetyl-alpha-D-glucosamine
Step 1 of 6: acyl-[acyl-carrier-protein]--UDP-N-acetylglucosamine O-acyltransferase (EC 2.3.1.129). Genes: lpxA (MPL1_01433, M7PJQ8)
  a (3R)-hydroxyacyl-[ACP] + UDP-N-acetyl-alpha-D-glucosamine = a UDP-3-O-[(3R)-3-hydroxyacyl]-N-acetyl-alpha-D-glucosamine + holo-[ACP] [RHEA:67812]
Step 2 of 6: UDP-3-O-acyl-N-acetylglucosamine deacetylase (EC 3.5.1.108). Genes: lpxC (MPL1_05664, M7PHJ4)
  a UDP-3-O-[(3R)-3-hydroxyacyl]-N-acetyl-alpha-D-glucosamine + H2O = a UDP-3-O-[(3R)-3-hydroxyacyl]-alpha-D-glucosamine + acetate [RHEA:67816]
Step 4 of 6: UDP-2,3-diacylglucosamine diphosphatase (EC 3.6.1.54). Genes: lpxH (MPL1_11623, M7PNW9)
  UDP-2-N,3-O-bis[(3R)-3-hydroxytetradecanoyl]-alpha-D-glucosamine + H2O = 2-N,3-O-bis[(3R)-3-hydroxytetradecanoyl]-alpha-D-glucosaminyl 1-phosphate + UMP + 2 H(+) [RHEA:25213]
Step 6 of 6: tetraacyldisaccharide 4'-kinase (EC 2.7.1.130). Genes: lpxK (MPL1_11473, M7NYB8)
  a lipid A disaccharide + ATP = a lipid IVA + ADP + H(+) [RHEA:67840]
